Triacylglycerol biosynthesis in Salinisphaera hydrothermalis C41B8

Class: Glycerolipid metabolism. Proteins placed by automatic annotation (unreviewed entries).

Member: diacylglycerol O-acyltransferase (EC 2.3.1.20). Genes: C41B8_13355 (A0A084IJ41), C41B8_08325 (A0A084IM73), C41B8_04061 (A0A084IPX7)
  an acyl-CoA + a 1,2-diacyl-sn-glycerol = a triacyl-sn-glycerol + CoA [RHEA:10868]
